Organism: Xanthomonas graminis pv. arrhenatheri LMG 727. Proteins placed by automatic annotation (unreviewed entries).

Sub-pathway: 7,8-diaminononanoate from 8-amino-7-oxononanoate (SAM route)
Step 1 of 1: adenosylmethionine--8-amino-7-oxononanoate transaminase (EC 2.6.1.62). Genes: bioA (XTALMG727_1639, A0A0K2ZMW1)
  (8S)-8-amino-7-oxononanoate + S-adenosyl-L-methionine = S-adenosyl-4-methylsulfanyl-2-oxobutanoate + (7R,8S)-7,8-diammoniononanoate [RHEA:16861]

Sub-pathway: biotin from 7,8-diaminononanoate
Step 1 of 2: dethiobiotin synthase (EC 6.3.3.3). Genes: bioD (XTALMG727_2044, A0A0K2ZTN0)
  (7R,8S)-7,8-diammoniononanoate + CO2 + ATP = (4R,5S)-dethiobiotin + ADP + phosphate + 3 H(+) [RHEA:15805]
Step 2 of 2: biotin synthase (EC 2.8.1.6). Genes: bioB (XTALMG727_2879, A0A0K3A2Y0)
  (4R,5S)-dethiobiotin + (sulfur carrier)-SH + 2 reduced [2Fe-2S]-[ferredoxin] + 2 S-adenosyl-L-methionine = (sulfur carrier)-H + biotin + 2 5'-deoxyadenosine + 2 L-methionine + 2 oxidized [2Fe-2S]-[ferredoxin] [RHEA:22060]

Not placed at a step:
Member: malonyl-[acyl-carrier protein] O-methyltransferase (EC 2.1.1.197). Genes: bioC (XTALMG727_2883, A0A0K3A0C7)
  malonyl-[ACP] + S-adenosyl-L-methionine = malonyl-[ACP] methyl ester + S-adenosyl-L-homocysteine [RHEA:17105]
Member: 8-amino-7-oxononanoate synthase (EC 2.3.1.47). Genes: bioF (XTALMG727_2880, A0A0K3A0B6)
  6-carboxyhexanoyl-[ACP] + L-alanine + H(+) = (8S)-8-amino-7-oxononanoate + holo-[ACP] + CO2 [RHEA:42288]
Member: pimeloyl-[acyl-carrier protein] methyl ester esterase (EC 3.1.1.85). Genes: bioH (XTALMG727_2881, A0A0K2ZW48)
  6-carboxyhexanoyl-[ACP] methyl ester + H2O = 6-carboxyhexanoyl-[ACP] + methanol + H(+) [RHEA:42700]

Pathway: biotin biosynthesis (cofactor biosynthesis) in Xanthomonas graminis pv. arrhenatheri LMG 727.
